Flp/Tad pili in Jiangella alkaliphila DSM 45079

Genome GCF_900105925.1 (Actinomycetota); 6 of 12 orthologous groups present.

- CpaB, Flp/Tad pilus assembly protein CpaB/RcpC (COG3745): BLV05_RS05400 (WP_052762153.1, 232 aa), BLV05_RS09940 (WP_046772951.1, 208 aa), BLV05_RS14320 (WP_052762223.1, 243 aa)
- CpaE, Flp/Tad pilus assembly ATPase CpaE/TadZ, contains N-terminal REC/TadZ_N domain (COG4963): BLV05_RS03140 (WP_046766507.1, 375 aa)
- CpaF, Flp/Tad pilus assembly ATPase CpaF/TadA (COG4962): BLV05_RS03135 (WP_046766508.1, 396 aa), BLV05_RS04315 (WP_052763017.1, 485 aa), BLV05_RS05390 (WP_152690590.1, 531 aa), BLV05_RS14330 (WP_046767379.1, 434 aa)
- TadB, Flp/Tad pilus assembly platform protein TadB (COG4965): BLV05_RS03125 (WP_160312695.1, 253 aa), BLV05_RS03130 (WP_152690520.1, 270 aa), BLV05_RS04320 (WP_046771947.1, 289 aa), BLV05_RS05385 (WP_046767036.1, 302 aa), BLV05_RS14335 (WP_046767378.1, 286 aa), BLV05_RS14340 (WP_046767377.1, 306 aa)
- TadC, Flp/Tad pilus assembly platform protein TadC (COG2064): BLV05_RS04325 (WP_046771946.1, 308 aa), BLV05_RS05380 (WP_046767037.1, 301 aa)
- TadE, Flp/Tad pilus assembly protein TadE/TadG (TadG includes C-terminal von Willebrand factor A (vWFA) domain) (COG4961): BLV05_RS04330 (WP_046771979.1, 125 aa), BLV05_RS14350 (WP_046767375.1, 139 aa)
Not found in this genome: CpaA (COG4960), CpaC (COG4964), Flp (COG3847), RcpB (COG6008), TadD (COG5010), TadF (COG6007)
